Organism: Mus musculus (translated from human by orthology)
Evidence: text mining, prediction, high-throughput screens or automatic expansion of pathway diagrams; not curated as such by hand

Text-mined or predicted regulation:
Transcription factors without a cited paper, each regulates transcription of [this gene product]: Cebpa, Ctcf, Egr1, Hnf4a [PAZAR, DoRothEA confidence D]
Phosphorylation at Ser252 by Tbk1 [PhosphoNetworks]

Target: Ddx25
Identifier: Q9QY15
Protein name: ATP-dependent RNA helicase DDX25